Organism: Deinococcus marmoris. Proteins placed by automatic annotation (unreviewed entries).

Member: molybdopterin molybdotransferase (EC 2.10.1.1). Genes: BOO71_0007759 (A0A1U7NY09)
  adenylyl-molybdopterin + molybdate = Mo-molybdopterin + AMP + H(+) [RHEA:35047]
Member: GTP 3',8-cyclase (EC 4.1.99.22). Genes: moaA (BOO71_0011278, A0A1U7NUQ6)
  GTP + AH2 + S-adenosyl-L-methionine = (8S)-3',8-cyclo-7,8-dihydroguanosine 5'-triphosphate + 5'-deoxyadenosine + L-methionine + A + H(+) [RHEA:49576]
Member: cyclic pyranopterin monophosphate synthase (EC 4.6.1.17). Genes: moaC (BOO71_0012298, A0A1U7NTS4)
  (8S)-3',8-cyclo-7,8-dihydroguanosine 5'-triphosphate = cyclic pyranopterin phosphate + diphosphate [RHEA:49580]
Other members. Genes: BOO71_0010903 (A0A1U7NV19)

Pathway: molybdopterin biosynthesis (cofactor biosynthesis) in Deinococcus marmoris.
